Fatty acid oxidation in Bacteroides uniformis ERR2230139
Subsystem of AGORA2 Bacteroides uniformis ERR2230139, a genome-scale metabolic model of Bacteroides uniformis ERR2230139, version 2.01. It holds 3 reactions and 5 genes.

1. Acetyl Coenzyme A Carboxylase (ACCOAC), EC 6.4.1.2
   Acetyl-CoA + ATP + Bicarbonate -> ADP + H+ + Malonyl-CoA + phosphate  (cytosol)
   Genes: ERR2230139.contigs.RAST.CDS.865

2. Malonyl Coenzyme A-Acp Transacylase (MCOATA), EC 2.3.1.85
   acyl carrier protein + Malonyl-CoA <-> CoA + Malonyl-[acyl-carrier protein]  (cytosol)
   Genes: ERR2230139.contigs.RAST.CDS.1698

3. Acetyl Coenzyme A Acp Transacylase (ACOATA), EC 2.3.1.38
   acyl carrier protein + Acetyl-CoA <-> Acetyl-ACP + CoA  (cytosol)
   Genes: ERR2230139.contigs.RAST.CDS.2362 and (ERR2230139.contigs.RAST.CDS.3586 or ERR2230139.contigs.RAST.CDS.1891)

Genes: ERR2230139.contigs.RAST.CDS.865, ERR2230139.contigs.RAST.CDS.2362, ERR2230139.contigs.RAST.CDS.3586, ERR2230139.contigs.RAST.CDS.1891, ERR2230139.contigs.RAST.CDS.1698